# Inositol phosphate metabolism - Lycium barbarum (goji berry)
KEGG pathway lbb00562
Organism: Lycium barbarum (goji berry) (Eukaryotes > Plants > Eudicots > Nightshade family)
Derived from the reference map by orthology, which does not show that the pathway is active here.
Class: Metabolism > Carbohydrate metabolism

Inositol phosphate metabolism, Ins(1,3,4)P3 => phytate (module M00132, complete in this genome)
Step 1: 1D-myo-Inositol 1,3,4-trisphosphate => 1D-myo-Inositol 1,3,4,6-tetrakisphosphate. ATP + 1D-myo-Inositol 1,3,4-trisphosphate <=> ADP + 1D-myo-Inositol 1,3,4,6-tetrakisphosphate (R03429, EC 2.7.1.159). Catalysed by inositol-1,3,4-trisphosphate 5/6-kinase / inositol-tetrakisphosphate 1-kinase: 132632286, 132635314, 132602721, 132604045, 132609720, 132627702; inositol-1,3,4-trisphosphate 5/6-kinase: 132609275.
Step 2: 1D-myo-Inositol 1,3,4,6-tetrakisphosphate => 1D-myo-Inositol 1,3,4,5,6-pentakisphosphate. ATP + 1D-myo-Inositol 1,3,4,6-tetrakisphosphate <=> ADP + 1D-myo-Inositol 1,3,4,5,6-pentakisphosphate (R03478, EC 2.7.1.140). Catalysed by inositol-polyphosphate multikinase: 132633128, 132603610.
Step 3: 1D-myo-Inositol 1,3,4,5,6-pentakisphosphate => Phytic acid. Phytic acid + ADP <=> 1D-myo-Inositol 1,3,4,5,6-pentakisphosphate + ATP (R05202, EC 2.7.1.158). Catalysed by inositol-pentakisphosphate 2-kinase: 132618754, 132628049.

Inositol phosphate metabolism, PI=> PIP2 => Ins(1,4,5)P3 => Ins(1,3,4,5)P4 (module M00130, partly present)
Step 1: 1-Phosphatidyl-D-myo-inositol => 1-Phosphatidyl-1D-myo-inositol 4-phosphate. ATP + 1-Phosphatidyl-D-myo-inositol <=> ADP + 1-Phosphatidyl-1D-myo-inositol 4-phosphate (R03361, EC 2.7.1.67). Catalysed by phosphatidylinositol 4-kinase A: 132645709; phosphatidylinositol 4-kinase B: 132614119.
Step 2: 1-Phosphatidyl-1D-myo-inositol 4-phosphate => 1-Phosphatidyl-D-myo-inositol 4,5-bisphosphate. ATP + 1-Phosphatidyl-1D-myo-inositol 4-phosphate <=> ADP + 1-Phosphatidyl-D-myo-inositol 4,5-bisphosphate (R03469, EC 2.7.1.68). Catalysed by 1-phosphatidylinositol-4-phosphate 5-kinase: 132629974, 132614273, 132598700, 132638448, 132606871, 132607351, 132607556, 132627042, 132645381.
Step 3: 1-Phosphatidyl-D-myo-inositol 4,5-bisphosphate => D-myo-Inositol 1,4,5-trisphosphate. 1-Phosphatidyl-D-myo-inositol 4,5-bisphosphate + H2O <=> D-myo-Inositol 1,4,5-trisphosphate + 1,2-Diacyl-sn-glycerol (R03435, EC 3.1.4.11). Catalysed by phosphatidylinositol phospholipase C, delta: 132603038, 132605803, 132640371, 132606252, 132606796, 132608898, 132608899.
Step 4: D-myo-Inositol 1,4,5-trisphosphate => 1D-myo-Inositol 1,3,4,5-tetrakisphosphate. Reaction R03433. No gene is listed for this step.

Further reactions
* 1D-myo-Inositol 1,3,4,5-tetrakisphosphate => 1D-myo-Inositol 1,3,4-trisphosphate. 1D-myo-Inositol 1,3,4,5-tetrakisphosphate + H2O <=> 1D-myo-Inositol 1,3,4-trisphosphate + Orthophosphate (R03430, EC 3.1.3.56). Catalysed by type I inositol polyphosphate 5-phosphatase IP5P1/2: 132609755.
* 1D-myo-Inositol 1,3,4-trisphosphate => D-myo-Inositol 3,4-bisphosphate. 1D-myo-Inositol 1,3,4-trisphosphate + H2O <=> D-myo-Inositol 3,4-bisphosphate + Orthophosphate (R03427, EC 3.1.3.57). Catalysed by 3'(2'), 5'-bisphosphate nucleotidase / inositol polyphosphate 1-phosphatase: 132639977.
* 1D-myo-Inositol 3-phosphate => myo-Inositol. 1D-myo-Inositol 3-phosphate + H2O <=> myo-Inositol + Orthophosphate (R01187, EC 3.1.3.25). Catalysed by myo-inositol-1(or 4)-monophosphatase: 132621764, 132622121; inositol-phosphate phosphatase / L-galactose 1-phosphate phosphatase: 132614884, 132614953; inositol-phosphate phosphatase / L-galactose 1-phosphate phosphatase / histidinol-phosphatase: 132615550, 132599198, 132644329.
* 1-Phosphatidyl-D-myo-inositol => Inositol 1-phosphate. 1-Phosphatidyl-D-myo-inositol + H2O <=> Inositol 1-phosphate + 1,2-Diacyl-sn-glycerol (R03332, EC 3.1.4.11, 3.1.4.3). Catalysed by phospholipase C: 132631185, 132632463, 132626385; phosphatidylinositol phospholipase C, delta: 132603038, 132605803, 132640371, 132606252, 132606796, 132608898, 132608899.
* Inositol 1-phosphate => myo-Inositol. Inositol 1-phosphate + H2O <=> myo-Inositol + Orthophosphate (R01185, EC 3.1.3.25). Catalysed by myo-inositol-1(or 4)-monophosphatase: 132621764, 132622121; inositol-phosphate phosphatase / L-galactose 1-phosphate phosphatase: 132614884, 132614953; inositol-phosphate phosphatase / L-galactose 1-phosphate phosphatase / histidinol-phosphatase: 132615550, 132599198, 132644329.
* 3-Oxopropanoate => Acetyl-CoA. 3-Oxopropanoate + CoA + NAD+ <=> Acetyl-CoA + CO2 + NADH + H+ (R00705, EC 1.2.1.18, 1.2.1.27). Catalysed by malonate-semialdehyde dehydrogenase (acetylating) / methylmalonate-semialdehyde dehydrogenase: 132598857.
* 3-Oxopropanoate => Acetyl-CoA. 3-Oxopropanoate + CoA + NADP+ <=> Acetyl-CoA + CO2 + NADPH + H+ (R00706, EC 1.2.1.18). Catalysed by malonate-semialdehyde dehydrogenase (acetylating) / methylmalonate-semialdehyde dehydrogenase: 132598857.
* Glycerone phosphate => D-Glyceraldehyde 3-phosphate. D-Glyceraldehyde 3-phosphate <=> Glycerone phosphate (R01015, EC 5.3.1.1). Catalysed by triosephosphate isomerase (TIM): 132614384, 132599285, 132605872, 132606616.
* myo-Inositol => D-Glucuronate. myo-Inositol + Oxygen <=> D-Glucuronate + H2O (R01184, EC 1.13.99.1). Catalysed by inositol oxygenase: 132614465, 132619377, 132636849, 132637291, 132604354.
* myo-Inositol => 1-Phosphatidyl-D-myo-inositol. CDP-diacylglycerol + myo-Inositol <=> CMP + 1-Phosphatidyl-D-myo-inositol (R01802, EC 2.7.8.11). Catalysed by CDP-diacylglycerol--inositol 3-phosphatidyltransferase: 132609570.
* 1-Phosphatidyl-D-myo-inositol => 1-Phosphatidyl-1D-myo-inositol 3-phosphate. ATP + 1-Phosphatidyl-D-myo-inositol <=> ADP + 1-Phosphatidyl-1D-myo-inositol 3-phosphate (R03362, EC 2.7.1.137). Catalysed by phosphatidylinositol 3-kinase: 132613742.
* 1-Phosphatidyl-1D-myo-inositol 3-phosphate => 1-Phosphatidyl-D-myo-inositol. 1-Phosphatidyl-1D-myo-inositol 3-phosphate + H2O <=> 1-Phosphatidyl-D-myo-inositol + Orthophosphate (R03363, EC 3.1.3.67). Catalysed by phosphatidylinositol-3,4,5-trisphosphate 3-phosphatase and dual-specificity protein phosphatase PTEN: 132599007, 132618433, 132623374.
* Phosphatidylinositol-3,4,5-trisphosphate => 1-Phosphatidyl-D-myo-inositol 4,5-bisphosphate. Phosphatidylinositol-3,4,5-trisphosphate + H2O <=> 1-Phosphatidyl-D-myo-inositol 4,5-bisphosphate + Orthophosphate (R04513, EC 3.1.3.67). Catalysed by phosphatidylinositol-3,4,5-trisphosphate 3-phosphatase and dual-specificity protein phosphatase PTEN: 132599007, 132618433, 132623374.
* 1-Phosphatidyl-1D-myo-inositol 3-phosphate => 1-Phosphatidyl-1D-myo-inositol 3,5-bisphosphate. ATP + 1-Phosphatidyl-1D-myo-inositol 3-phosphate <=> ADP + 1-Phosphatidyl-1D-myo-inositol 3,5-bisphosphate (R05802, EC 2.7.1.150). Catalysed by 1-phosphatidylinositol-3-phosphate 5-kinase: 132614526, 132633550, 132603347, 132603768, 132606171, 132641615, 132627090, 132643856.
* 1-Phosphatidyl-1D-myo-inositol 3,5-bisphosphate => 1-Phosphatidyl-1D-myo-inositol 5-phosphate. 1-Phosphatidyl-1D-myo-inositol 3,5-bisphosphate + H2O <=> 1-Phosphatidyl-1D-myo-inositol 5-phosphate + Orthophosphate (R10928, EC 3.1.3.95). Catalysed by myotubularin-related protein 1/2: 132614140.
* 1-Phosphatidyl-1D-myo-inositol 3,5-bisphosphate => 1-Phosphatidyl-1D-myo-inositol 3-phosphate. 1-Phosphatidyl-1D-myo-inositol 3,5-bisphosphate + H2O <=> 1-Phosphatidyl-1D-myo-inositol 3-phosphate + Orthophosphate (R12124, EC 3.1.3.-). Catalysed by phosphatidylinositol 3,5-bisphosphate 5-phosphatase: 132633545, 132603341, 132603762, 132626934.
* 1-Phosphatidyl-1D-myo-inositol 4-phosphate => 1-Phosphatidyl-D-myo-inositol. 1-Phosphatidyl-1D-myo-inositol 4-phosphate + H2O <=> 1-Phosphatidyl-D-myo-inositol + Orthophosphate (R11680, EC 3.1.3.-). Catalysed by phosphatidylinositol 4-phosphatase: 132621984, 132623112, 132606788.
* myo-Inositol => 1D-myo-Inositol 3-phosphate. ATP + myo-Inositol <=> ADP + 1D-myo-Inositol 3-phosphate (R07279, EC 2.7.1.64). Catalysed by 1D-myo-inositol 3-kinase: 132606198.
* D-myo-Inositol 1,4,5-trisphosphate => 1D-myo-Inositol 1,4-bisphosphate. D-myo-Inositol 1,4,5-trisphosphate + H2O <=> 1D-myo-Inositol 1,4-bisphosphate + Orthophosphate (R03394, EC 3.1.3.56). Catalysed by type I inositol polyphosphate 5-phosphatase IP5P1/2: 132609755.
* 1D-myo-Inositol 1,4-bisphosphate => myo-Inositol 4-phosphate. 1D-myo-Inositol 1,4-bisphosphate + H2O <=> myo-Inositol 4-phosphate + Orthophosphate (R03393, EC 3.1.3.57). Catalysed by 3'(2'), 5'-bisphosphate nucleotidase / inositol polyphosphate 1-phosphatase: 132639977.
* myo-Inositol 4-phosphate => myo-Inositol. myo-Inositol 4-phosphate + H2O <=> myo-Inositol + Orthophosphate (R01186, EC 3.1.3.25). Catalysed by myo-inositol-1(or 4)-monophosphatase: 132621764, 132622121; inositol-phosphate phosphatase / L-galactose 1-phosphate phosphatase: 132614884, 132614953; inositol-phosphate phosphatase / L-galactose 1-phosphate phosphatase / histidinol-phosphatase: 132615550, 132599198, 132644329.
* D-myo-Inositol 1,4,5-trisphosphate => 1D-myo-Inositol 1,4,5,6-tetrakisphosphate. ATP + D-myo-Inositol 1,4,5-trisphosphate <=> ADP + 1D-myo-Inositol 1,4,5,6-tetrakisphosphate (R05800, EC 2.7.1.151). Catalysed by inositol-polyphosphate multikinase: 132633128, 132603610.
* 1D-myo-Inositol 1,4,5,6-tetrakisphosphate => 1D-myo-Inositol 1,3,4,5,6-pentakisphosphate. ATP + 1D-myo-Inositol 1,4,5,6-tetrakisphosphate <=> ADP + 1D-myo-Inositol 1,3,4,5,6-pentakisphosphate (R05801, EC 2.7.1.151). Catalysed by inositol-polyphosphate multikinase: 132633128, 132603610.
* 1D-myo-Inositol 1,3,4,5-tetrakisphosphate => D-myo-Inositol 1,4,5-trisphosphate. 1D-myo-Inositol 1,3,4,5-tetrakisphosphate + H2O <=> D-myo-Inositol 1,4,5-trisphosphate + Orthophosphate (R03434, EC 3.1.3.62). Catalysed by multiple inositol-polyphosphate phosphatase / 2,3-bisphosphoglycerate 3-phosphatase: 132640411, 132609102.
* 1D-myo-Inositol 1,3,4-trisphosphate => 1D-myo-Inositol 1,3,4,5-tetrakisphosphate. ATP + 1D-myo-Inositol 1,3,4-trisphosphate <=> ADP + 1D-myo-Inositol 1,3,4,5-tetrakisphosphate (R03428, EC 2.7.1.159). Catalysed by inositol-1,3,4-trisphosphate 5/6-kinase / inositol-tetrakisphosphate 1-kinase: 132632286, 132635314, 132602721, 132604045, 132609720, 132627702; inositol-1,3,4-trisphosphate 5/6-kinase: 132609275.
* 1D-myo-Inositol 3,4,5,6-tetrakisphosphate <=> 1D-myo-Inositol 1,3,4,5,6-pentakisphosphate. ATP + 1D-myo-Inositol 3,4,5,6-tetrakisphosphate <=> ADP + 1D-myo-Inositol 1,3,4,5,6-pentakisphosphate (R03479, EC 2.7.1.134). Catalysed by inositol-1,3,4-trisphosphate 5/6-kinase / inositol-tetrakisphosphate 1-kinase: 132632286, 132635314, 132602721, 132604045, 132609720, 132627702.
* D-Glucose 6-phosphate <=> 1D-myo-Inositol 3-phosphate (R07324, EC 5.5.1.4). Catalysed by myo-inositol-1-phosphate synthase: 132613878, 132640508.

Modules complete in this genome
* Inositol phosphate metabolism, Ins(1,3,4)P3 => phytate (M00132)
* UDP-GlcA biosynthesis, myo-inositol => GlcA => UDP-GlcA (M00994)
